A KEGG organism pathway
Organism: Streptomyces lunaelactis (Prokaryotes > Bacteria > Actinomycetota > Streptomyces)
Genes are placed on KEGG's reference pathway by orthology. The organism may not use every step.

## Reaction sequence 1 (genes listed for only part of it)
1) Acetyl-CoA <=> Malonyl-CoA. ATP + Acetyl-CoA + HCO3- <=> ADP + Orthophosphate + Malonyl-CoA (R00742, EC 6.4.1.2). Catalysed by acetyl-CoA carboxylase, biotin carboxylase subunit: accC (SLUN_33585); acetyl-CoA carboxylase biotin carboxyl carrier protein: SLUN_33580; acetyl-CoA/propionyl-CoA/long-chain acyl-CoA carboxylase, biotin carboxylase, biotin carboxyl carrier protein: SLUN_24970.
2) Malonyl-CoA => Malonyl-[acyl-carrier protein]. Malonyl-CoA + Acyl-carrier protein <=> CoA + Malonyl-[acyl-carrier protein] (R01626, EC 2.3.1.39). Catalysed by [acyl-carrier-protein] S-malonyltransferase: SLUN_12090.
3) From the substrate of step 1: Acetyl-CoA => Acetyl-[acyl-carrier protein]. Reaction R01624. No gene is listed for this step.
4) Acetyl-[acyl-carrier protein] + Malonyl-[acyl-carrier protein] => Acetoacetyl-[acp]. Acetyl-[acyl-carrier protein] + Malonyl-[acyl-carrier protein] <=> Acetoacetyl-[acp] + CO2 + Acyl-carrier protein (R04355, EC 2.3.1.179). Catalysed by 3-oxoacyl-[acyl-carrier-protein] synthase II: SLUN_06225, fabF (SLUN_12105), SLUN_33490.
* Alternative to steps 3-4: Acetyl-CoA + Malonyl-[acyl-carrier protein] => Acetoacetyl-[acp]. Acetyl-CoA + Malonyl-[acyl-carrier protein] <=> Acetoacetyl-[acp] + CoA + CO2 (R10707, EC 2.3.1.180). Catalysed by 3-oxoacyl-[acyl-carrier-protein] synthase III: SLUN_02570, SLUN_02575, SLUN_12095, SLUN_32875, SLUN_33370.

## Further reactions
* Acetoacetyl-[acp] <=> (3R)-3-Hydroxybutanoyl-[acyl-carrier protein]. (3R)-3-Hydroxybutanoyl-[acyl-carrier protein] + NADP+ <=> Acetoacetyl-[acp] + NADPH + H+ (R04533, EC 1.1.1.100). Catalysed by 3-oxoacyl-[acyl-carrier protein] reductase: SLUN_05955, fabG (SLUN_08730), SLUN_08845, SLUN_29160, SLUN_32175, SLUN_33510, SLUN_33560.
* Butyryl-[acp] + Malonyl-[acyl-carrier protein] => 3-Oxohexanoyl-[acp]. Butyryl-[acp] + Malonyl-[acyl-carrier protein] <=> 3-Oxohexanoyl-[acp] + CO2 + Acyl-carrier protein (R04952, EC 2.3.1.179). Catalysed by 3-oxoacyl-[acyl-carrier-protein] synthase II: SLUN_06225, fabF, SLUN_33490.
* 3-Oxohexanoyl-[acp] <=> (3R)-3-Hydroxyhexanoyl-[acyl-carrier protein]. (3R)-3-Hydroxyhexanoyl-[acyl-carrier protein] + NADP+ <=> 3-Oxohexanoyl-[acp] + NADPH + H+ (R04953, EC 1.1.1.100). Catalysed by 3-oxoacyl-[acyl-carrier protein] reductase: SLUN_05955, fabG, SLUN_08845, SLUN_29160, SLUN_32175, SLUN_33510, SLUN_33560.
* Hexanoyl-[acp] + Malonyl-[acyl-carrier protein] => 3-Oxooctanoyl-[acp]. Hexanoyl-[acp] + Malonyl-[acyl-carrier protein] <=> 3-Oxooctanoyl-[acp] + CO2 + Acyl-carrier protein (R04957, EC 2.3.1.179). Catalysed by 3-oxoacyl-[acyl-carrier-protein] synthase II: SLUN_06225, fabF, SLUN_33490.
* 3-Oxooctanoyl-[acp] <=> (3R)-3-Hydroxyoctanoyl-[acyl-carrier protein]. (3R)-3-Hydroxyoctanoyl-[acyl-carrier protein] + NADP+ <=> 3-Oxooctanoyl-[acp] + NADPH + H+ (R04536, EC 1.1.1.100). Catalysed by 3-oxoacyl-[acyl-carrier protein] reductase: SLUN_05955, fabG, SLUN_08845, SLUN_29160, SLUN_32175, SLUN_33510, SLUN_33560.
* Octanoyl-[acp] + Malonyl-[acyl-carrier protein] => 3-Oxodecanoyl-[acp]. Octanoyl-[acp] + Malonyl-[acyl-carrier protein] <=> 3-Oxodecanoyl-[acp] + CO2 + Acyl-carrier protein (R04960, EC 2.3.1.179). Catalysed by 3-oxoacyl-[acyl-carrier-protein] synthase II: SLUN_06225, fabF, SLUN_33490.
* 3-Oxodecanoyl-[acp] <=> (3R)-3-Hydroxydecanoyl-[acyl-carrier protein]. (3R)-3-Hydroxydecanoyl-[acyl-carrier protein] + NADP+ <=> 3-Oxodecanoyl-[acp] + NADPH (R04534, EC 1.1.1.100). Catalysed by 3-oxoacyl-[acyl-carrier protein] reductase: SLUN_05955, fabG, SLUN_08845, SLUN_29160, SLUN_32175, SLUN_33510, SLUN_33560.
* Decanoyl-[acp] + Malonyl-[acyl-carrier protein] => 3-Oxododecanoyl-[acp]. Decanoyl-[acp] + Malonyl-[acyl-carrier protein] <=> 3-Oxododecanoyl-[acp] + CO2 + Acyl-carrier protein (R04963, EC 2.3.1.179). Catalysed by 3-oxoacyl-[acyl-carrier-protein] synthase II: SLUN_06225, fabF, SLUN_33490.
* 3-Oxododecanoyl-[acp] <=> (3R)-3-Hydroxydodecanoyl-[acyl-carrier protein]. (3R)-3-Hydroxydodecanoyl-[acyl-carrier protein] + NADP+ <=> 3-Oxododecanoyl-[acp] + NADPH + H+ (R04964, EC 1.1.1.100). Catalysed by 3-oxoacyl-[acyl-carrier protein] reductase: SLUN_05955, fabG, SLUN_08845, SLUN_29160, SLUN_32175, SLUN_33510, SLUN_33560.
* Dodecanoyl-[acyl-carrier protein] + Malonyl-[acyl-carrier protein] => 3-Oxotetradecanoyl-[acp]. Dodecanoyl-[acyl-carrier protein] + Malonyl-[acyl-carrier protein] <=> 3-Oxotetradecanoyl-[acp] + CO2 + Acyl-carrier protein (R04726, EC 2.3.1.179). Catalysed by 3-oxoacyl-[acyl-carrier-protein] synthase II: SLUN_06225, fabF, SLUN_33490.
* 3-Oxotetradecanoyl-[acp] <=> (3R)-3-Hydroxytetradecanoyl-[acyl-carrier protein]. (3R)-3-Hydroxytetradecanoyl-[acyl-carrier protein] + NADP+ <=> 3-Oxotetradecanoyl-[acp] + NADPH + H+ (R04566, EC 1.1.1.100). Catalysed by 3-oxoacyl-[acyl-carrier protein] reductase: SLUN_05955, fabG, SLUN_08845, SLUN_29160, SLUN_32175, SLUN_33510, SLUN_33560.
* Tetradecanoyl-[acp] + Malonyl-[acyl-carrier protein] => 3-Oxohexadecanoyl-[acp]. Tetradecanoyl-[acp] + Malonyl-[acyl-carrier protein] <=> 3-Oxohexadecanoyl-[acp] + CO2 + Acyl-carrier protein (R04968, EC 2.3.1.179). Catalysed by 3-oxoacyl-[acyl-carrier-protein] synthase II: SLUN_06225, fabF, SLUN_33490.
* 3-Oxohexadecanoyl-[acp] <=> (3R)-3-Hydroxypalmitoyl-[acyl-carrier protein]. (3R)-3-Hydroxypalmitoyl-[acyl-carrier protein] + NADP+ <=> 3-Oxohexadecanoyl-[acp] + NADPH + H+ (R04543, EC 1.1.1.100). Catalysed by 3-oxoacyl-[acyl-carrier protein] reductase: SLUN_05955, fabG, SLUN_08845, SLUN_29160, SLUN_32175, SLUN_33510, SLUN_33560.
* Hexadecanoic acid => Palmitoyl-CoA. ATP + Hexadecanoic acid + CoA <=> AMP + Palmitoyl-CoA + Diphosphate (R01280, EC 6.2.1.3). Catalysed by long-chain-fatty-acid---CoA ligase: SLUN_03085, SLUN_07950, SLUN_10460, SLUN_12905, SLUN_31615, SLUN_32815, SLUN_33100.
* Acyl-[acyl-carrier protein] + Malonyl-[acyl-carrier protein] => 3-Oxoacyl-[acyl-carrier protein]. Acyl-[acyl-carrier protein] + Malonyl-[acyl-carrier protein] <=> 3-Oxoacyl-[acyl-carrier protein] + CO2 + Acyl-carrier protein (R02768, EC 2.3.1.179). Catalysed by 3-oxoacyl-[acyl-carrier-protein] synthase II: SLUN_06225, fabF, SLUN_33490.
* 3-Oxoacyl-[acyl-carrier protein] <=> (3R)-3-Hydroxyacyl-[acyl-carrier protein]. (3R)-3-Hydroxyacyl-[acyl-carrier protein] + NADP+ <=> 3-Oxoacyl-[acyl-carrier protein] + NADPH + H+ (R02767, EC 1.1.1.100). Catalysed by 3-oxoacyl-[acyl-carrier protein] reductase: SLUN_05955, fabG, SLUN_08845, SLUN_29160, SLUN_32175, SLUN_33510, SLUN_33560.
* Hexadecanoyl-[acp] + Malonyl-[acyl-carrier protein] => 3-Oxostearoyl-[acp]. Hexadecanoyl-[acp] + Malonyl-[acyl-carrier protein] <=> 3-Oxostearoyl-[acp] + Acyl-carrier protein + CO2 (R07762, EC 2.3.1.179). Catalysed by 3-oxoacyl-[acyl-carrier-protein] synthase II: SLUN_06225, fabF, SLUN_33490.
* 3-Oxostearoyl-[acp] <=> (3R)-3-Hydroxyoctadecanoyl-[acyl-carrier protein]. 3-Oxostearoyl-[acp] + NADPH + H+ <=> (3R)-3-Hydroxyoctadecanoyl-[acyl-carrier protein] + NADP+ (R07763, EC 1.1.1.100). Catalysed by 3-oxoacyl-[acyl-carrier protein] reductase: SLUN_05955, fabG, SLUN_08845, SLUN_29160, SLUN_32175, SLUN_33510, SLUN_33560.
* Octadecanoyl-[acyl-carrier protein] => Oleoyl-[acyl-carrier protein]. Octadecanoyl-[acyl-carrier protein] + 2 Reduced ferredoxin + Oxygen + 2 H+ <=> Oleoyl-[acyl-carrier protein] + 2 Oxidized ferredoxin + 2 H2O (R03370, EC 1.14.19.2). Catalysed by acyl-[acyl-carrier protein] desaturase: SLUN_33920.
* Hexadecanoyl-[acp] => Hexadecenoyl-[acyl-carrier protein]. Hexadecanoyl-[acp] + 2 Reduced ferredoxin + Oxygen + 2 H+ <=> Hexadecenoyl-[acyl-carrier protein] + 2 Oxidized ferredoxin + 2 H2O (R08161, EC 1.14.19.2). Catalysed by acyl-[acyl-carrier protein] desaturase: SLUN_33920.
* Long-chain fatty acid => Long-chain acyl-CoA. ATP + Long-chain fatty acid + CoA <=> AMP + Diphosphate + Long-chain acyl-CoA (R00390, EC 6.2.1.3). Catalysed by long-chain-fatty-acid---CoA ligase: SLUN_03085, SLUN_07950, SLUN_10460, SLUN_12905, SLUN_31615, SLUN_32815, SLUN_33100.

## Other genes on the map
* SLUN_04110: hypothetical protein [K02078]
* SLUN_12100: acyl carrier protein [K02078]
* SLUN_09865: short chain dehydrogenase [K28220; EC 1.1.-.-]

This pathway is Fatty acid biosynthesis - Streptomyces lunaelactis.
KEGG pathway slk00061
Class: Metabolism > Lipid metabolism

## Modules complete in this genome
* beta-Oxidation, acyl-CoA synthesis (M00086)
